Corynebacterium-Pseudopelargi (paromita98/RECONSTRUCTION-OF-GENOME-SCALE-METABOLIC-MODEL): sucrose degradation VII (sucrose 3-dehydrogenase)
Organism: Corynebacterium pseudopelargi
3 reactions.

1. ATP:D-fructose 6-phosphotransferase (rxn00547_c0), EC 2.7.1.4
   ATP + D-Fructose -> H+ + ADP + D-fructose-6-phosphate  (cytosol)
   KEGG R00760; MetaNetX MNXR106668

2. ATP:D-fructose 6-phosphotransferase (rxn15081_c0), EC 2.7.1.4
   ATP + D-Fructose -> H+ + ADP + 6-O-phosphonato-beta-D-fructofuranose  (cytosol)

3. ATP:D-fructose 6-phosphotransferase (rxn15435_c0), EC 2.7.1.4
   ATP + FRUCTOSE -> H+ + ADP + 6-O-phosphonato-beta-D-fructofuranose  (cytosol)